A KEGG organism pathway
Organism: Sulfolobus acidocaldarius SUSAZ (Prokaryotes > Archaea > Thermoproteota > Sulfolobus)
Genes are placed on KEGG's reference pathway by orthology. The organism may not use every step.

Reactions
* 1-Hydroxymethylnaphthalene => 1-Naphthaldehyde. 1-Hydroxymethylnaphthalene + NAD+ <=> 1-Naphthaldehyde + NADH + H+ (R06917, EC 1.1.1.1). Catalysed by alcohol dehydrogenase, propanol-preferring: SUSAZ_09320, SUSAZ_10425.
* (2-Naphthyl)methanol => 2-Naphthaldehyde. (2-Naphthyl)methanol + NAD+ <=> 2-Naphthaldehyde + NADH + H+ (R06927, EC 1.1.1.1). Catalysed by alcohol dehydrogenase, propanol-preferring: SUSAZ_09320, SUSAZ_10425.

Name of this pathway: Naphthalene degradation - Sulfolobus acidocaldarius SUSAZ
KEGG pathway sacs00626
Class: Metabolism > Xenobiotics biodegradation and metabolism
